S-methylmethionine cycle

Organism: Oryza brachyantha
Source: Plant Reactome R-OBR-1119349; GO: S-methylmethionine cycle (GO:0033528)

Inferred computationally, by protein orthology, from the curated rice pathway; names of forms and residue numbers follow that pathway's proteins.

Part of: Amino acid metabolism

Steps in order:

Step 1: S-methyl-L-methionine+L-homocysteine->L-methionine
Inputs: LHCYS + SMM
Outputs: L-Met
Takes place in: cytosol
Enzyme or catalyst: homocysteine S-methyltransferase, S-adenosylmethionine-homocysteine S-methyltransferase activity (EC 2.1.1.10)
Where:
  LHCYS = L-homocysteine
  SMM = S-methyl-L-methionine zwitterion
  L-Met = L-methionine zwitterion
  homocysteine S-methyltransferase = any of LOC102705053, LOC102718131, LOC102720634
Follows, from another pathway: cystathionine beta-lyase (in Methionine biosynthesis II)
Leads to: step 2

Step 2: Methionine S-methyltransferase
Inputs: L-Met + AdoMet
Outputs: AdoHcy + SMM
Takes place in: cytosol
Enzyme or catalyst: OB05G10410, methionine S-methyltransferase activity (EC 2.1.1.12)
Where:
  AdoMet = S-adenosyl-L-methionine zwitterion
  AdoHcy = S-adenosyl-L-homocysteine zwitterion
Leads to: step 1

Genes (4): LOC102705053, LOC102718131, LOC102720634, OB05G10410